Protein ubiquitination in Microcaecilia unicolor

Class: Protein modification. Proteins placed by automatic annotation (unreviewed entries).

Member: non-specific serine/threonine protein kinase (EC 2.7.11.1). Genes: DCAF1 (A0A6P7Y8W4)
  L-seryl-[protein] + ATP = O-phospho-L-seryl-[protein] + ADP + H(+) [RHEA:17989]
  L-threonyl-[protein] + ATP = O-phospho-L-threonyl-[protein] + ADP + H(+) [RHEA:46608]
Member: small monomeric GTPase (EC 3.6.5.2). Genes: RAB40B (A0A6P7YFS5), RAB40C (A0A6P7YV58)
  GTP + H2O = GDP + phosphate + H(+) [RHEA:19669]
Member: non-specific serine/threonine protein kinase (EC 2.7.11.1). Genes: DCAF1 (A0A6P7Y1N9)
  L-threonyl-[protein] + ATP = O-phospho-L-threonyl-[protein] + ADP + H(+) [RHEA:46608]
  L-seryl-[protein] + ATP = O-phospho-L-seryl-[protein] + ADP + H(+) [RHEA:17989]
Other members. Genes: LOC115456803 (A0A6P7WFK5), KCTD11 (A0A6P7WKH3), WSB1 (A0A6P7WL09), SPSB1 (A0A6P7WL26), DCAF11 (A0A6P7WPF6), FBXO43 (A0A6P7WS88), KCTD21 (A0A6P7WT26), LOC115458863 (A0A6P7WTP1), LOC115456767 (A0A6P7WUI2), NEDD4 (A0A6P7WUR7), LOC115459243 (A0A6P7WUV6), FBXL5 (A0A6P7WV74), LOC115458835 (A0A6P7WVY7), LOC115458847 (A0A6P7WW09), LOC115459072 (A0A6P7WWZ1), ASB7 (A0A6P7WZD6), MARCHF11 (A0A6P7X069), RNF125 (A0A6P7X0H6), LOC115461372 (A0A6P7X0V4), ANAPC4 (A0A6P7X162), KLHL15 (A0A6P7X1K4), ASB5 (A0A6P7X207), SH3RF1 (A0A6P7X247), UHRF2 (A0A6P7X249), UBA1 (A0A6P7X2Q8), LOC115459056 (A0A6P7X3V2), LOC115459663 (A0A6P7X453), KLHL25 (A0A6P7X4T0), LOC115461889 (A0A6P7X5R4), NEDD4L (A0A6P7X6C6), UBA6 (A0A6P7X716), CUL9 (A0A6P7X7M1), RNF8 (A0A6P7X7T3), DTX3 (A0A6P7XA56), RNF146 (A0A6P7XAV9), ASB3 (A0A6P7XAZ8), LOC115461829 (A0A6P7XB02), HUWE1 (A0A6P7XC79), UBR2 (A0A6P7XEK4), TULP4 (A0A6P7XFF6), FBXO5 (A0A6P7XFX5), RNF41 (A0A6P7XJH5), RING1 (A0A6P7XKP8), MARCHF9 (A0A6P7XL76), SOCS5 (A0A6P7XLX7), MYCBP2 (A0A6P7XM78), TRAF6 (A0A6P7XMR4), CUL2 (A0A6P7XQV2), RNF5 (A0A6P7XR44), KEAP1 (A0A6P7XR62), ASB9 (A0A6P7XRG1), CUL5 (A0A6P7XSU4), LOC115466568 (A0A6P7XTI2), ASB4 (A0A6P7XUC3), FBXO25 (A0A6P7XVT6), HECW1 (A0A6P7XW74), SIAH3 (A0A6P7XX64), HERC2 (A0A6P7XXA8), SIAH1 (A0A6P7XXT9), LOC115469500 (A0A6P7XZU0), DDB1 (A0A6P7Y1T5), SH3RF3 (A0A6P7Y2W4), UBE3A (A0A6P7Y320), ANAPC16 (A0A6P7Y3D7), UBA7 (A0A6P7Y4A9), FBXO31 (A0A6P7Y613), WWP2 (A0A6P7Y6E1), RAD18 (A0A6P7Y6J1), RNF152 (A0A6P7Y8B3), CUL1 (A0A6P7Y9P7), RNF2 (A0A6P7YA75), CBLB (A0A6P7YAD8), ANAPC2 (A0A6P7YAI9), LTN1 (A0A6P7YBC8), RNF166 (A0A6P7YBM2), SMURF2 (A0A6P7YCF7), HECW2 (A0A6P7YCW0), ASB17 (A0A6P7YD94), KLHL20 (A0A6P7YDS9), ASB14 (A0A6P7YEG9), UBAC1 (A0A6P7YEV0), ASB12 (A0A6P7YFF2), CRBN (A0A6P7YFP6), SMURF1 (A0A6P7YHG7), CISH (A0A6P7YHI6), ASB8 (A0A6P7YIV7), LOC115472686 (A0A6P7YJ11), DTX3L (A0A6P7YJ69), RNF40 (A0A6P7YJI6), ASB6 (A0A6P7YKU1), SOCS6 (A0A6P7YMK6), SOCS3 (A0A6P7YMU5), ASB18 (A0A6P7YMW3), KLHL3 (A0A6P7YN32), MYLIP (A0A6P7YQ56), RNF114 (A0A6P7YQI0), MARCHF4 (A0A6P7YR17), LOC115477197 (A0A6P7YR73), LOC115475565 (A0A6P7YR85), SKP1 (A0A6P7YRX8), NEURL2 (A0A6P7YSX7), CUL4B (A0A6P7YSZ7), UBR3 (A0A6P7YTW4), LOC115476461 (A0A6P7YUQ3), RBCK1 (A0A6P7YUT7), RNF182 (A0A6P7YV01), SPSB3 (A0A6P7YVH0), ITCH (A0A6P7YVX8), SOCS1 (A0A6P7YWK4), WWP1 (A0A6P7YY33), ASB15 (A0A6P7YY62), SPSB4 (A0A6P7YZH1), TIPARP (A0A6P7Z097), SIAH2 (A0A6P7Z0A4), MIB1 (A0A6P7Z0L4), SOCS2 (A0A6P7Z1C5), RNF185 (A0A6P7Z1K0), LOC115479546 (A0A6P7Z1Z4), CHFR (A0A6P7Z2M3), ASB2 (A0A6P7Z392), HECTD1 (A0A6P7Z3H0), TRIP12 (A0A6P7Z3K2), LOC115478916 (A0A6P7Z4W6), FBXO32 (A0A6P7Z5R3), SOCS4 (A0A6P7Z5V0), KLHL22 (A0A6P7Z6C2), LOC115478011 (A0A6P7Z6K2), UBR1 (A0A6P7Z6M7), UHRF1 (A0A6P7Z7A4), FBXO45 (A0A6P7Z841), CUL3 (A0A6P7Z8B8), ASB13 (A0A6P7Z8C8), DTX1 (A0A6P7Z8H0), LOC115478923 (A0A6P7Z9R0), SYVN1 (A0A6P7Z9U0), DCAF13 (A0A6P7ZA48), RNF168 (A0A6P7ZAJ6), SOCS7 (A0A6P7ZAW5), LOC115480559 (A0A6P7ZBZ7), ANAPC5 (A0A6P7ZDC2), SHARPIN (A0A6P7ZDM8), ZNRF3 (A0A6P7ZF33), KLHL17 (A0A6P7ZGB6), RNF20 (A0A6P7ZIK9), MIB2 (A0A6P7ZLM9), CBL (A0A6P7ZM57), UBE4B (A0A6P7ZMY5), UBE4A (A0A6P7ZPH0), LOC115481737 (A0A6P7ZQA1), ASB16 (A0A6P7ZQQ1), DTX4 (A0A6P7ZQR4), SPOP (A0A6P7ZRV1), LOC115481447 (A0A6P7ZTA9), DTX2 (A0A6P7ZVS4), PRPF19 (A0A6P7ZVZ5), RNF43 (A0A6P8A143)
